Organism: Oryza rufipogon
Source: PlantRegMap
Method: promoter scan with the factor's binding motif, no further support

Genes with the motif in their promoter (839):
ORUFI08G00390, ORUFI05G00520, ORUFI03G38220, ORUFI05G14680, ORUFI03G42590, ORUFI06G03780, ORUFI02G06090, ORUFI01G44680, EPlORUG00000001905, ORUFI03G31470, EPlORUG00000002720, ORUFI12G01310, ORUFI01G24180, ORUFI04G09110, ORUFI09G00520, ORUFI05G07910, ORUFI09G02460, ORUFI02G06620, ORUFI02G36760, EPlORUG00000000151, ORUFI02G06100, ORUFI05G29780, ORUFI03G30550, ORUFI02G09140, ORUFI09G15010,
ORUFI02G09960, ORUFI01G10220, ORUFI12G21120, ORUFI02G25750, ORUFI05G02010, ORUFI11G00190, ORUFI12G17700, ORUFI03G40630, ORUFI07G03500, ORUFI06G07020, ORUFI03G33200, ORUFI07G03490, ORUFI02G00280, ORUFI05G08820, ORUFI02G01300, ORUFI01G44390, ORUFI11G21110, ORUFI12G06080, EPlORUG00000002611, ORUFI08G05270, ORUFI01G00860, ORUFI09G12890, ORUFI04G28400, ORUFI07G28380, ORUFI09G05390,
ORUFI01G43890, ORUFI07G26970, ORUFI06G00190, ORUFI01G29760, ORUFI01G22150, ORUFI07G18980, ORUFI04G29180, ORUFI06G07000, ORUFI07G25890, ORUFI01G09290, ORUFI09G00240, ORUFI06G01570, ORUFI02G19470, ORUFI01G02480, ORUFI09G03550, EPlORUG00000002411, ORUFI11G25440, ORUFI06G06210, ORUFI05G03470, ORUFI11G08250, ORUFI01G32800, ORUFI08G06200, ORUFI11G03610, ORUFI08G11130, ORUFI01G42390,
ORUFI09G01190, ORUFI11G06820, ORUFI07G12590, ORUFI03G12720, EPlORUG00000000959, ORUFI08G25560, ORUFI07G11140, ORUFI01G21380, ORUFI03G39080, ORUFI01G28500, ORUFI05G10370, ORUFI02G31360, ORUFI12G05540, ORUFI02G25110, ORUFI12G19320, ORUFI01G08480, ORUFI02G06480, ORUFI03G38600, ORUFI08G26580, ORUFI05G04830, ORUFI03G14670, ORUFI07G25780, ORUFI02G10380, EPlORUG00000001271, ORUFI04G16640,
ORUFI03G43530, ORUFI03G00250, ORUFI10G11540, ORUFI03G05850, ORUFI02G21890, ORUFI11G21920, ORUFI05G13680, ORUFI03G36540, ORUFI09G03040, ORUFI01G25410, ORUFI05G28900, ORUFI01G23080, ORUFI03G04340, ORUFI05G21990, ORUFI05G05290, ORUFI12G10300, ORUFI05G24670, ORUFI08G24860, ORUFI09G02840, ORUFI04G10170, ORUFI04G22330, ORUFI02G30090, ORUFI05G28930, ORUFI09G20660, ORUFI01G17940,
ORUFI05G21570, ORUFI12G08500, ORUFI05G28410, ORUFI05G27170, EPlORUG00000001255, ORUFI07G09220, ORUFI08G13660, ORUFI11G20910, ORUFI02G20550, ORUFI04G25980, ORUFI01G05750, ORUFI05G11690, ORUFI03G36770, ORUFI02G39960, ORUFI08G15280, ORUFI05G10760, ORUFI02G01990, ORUFI08G09520, ORUFI06G15590, ORUFI01G44880, ORUFI03G43030, EPlORUG00000001225, ORUFI02G04660, ORUFI11G06890, ORUFI04G23180,
EPlORUG00000002854, ORUFI02G23020, ORUFI01G00630, ORUFI09G17540, ORUFI08G24960, ORUFI02G17700, EPlORUG00000000214, ORUFI06G03530, ORUFI02G04940, ORUFI02G23120, ORUFI06G22780, ORUFI07G26380, ORUFI10G18920, ORUFI02G25820, ORUFI10G13160, ORUFI07G21500, ORUFI09G05900, ORUFI08G17000, ORUFI08G17140, ORUFI02G34460, ORUFI12G02180, ORUFI03G11240, ORUFI12G14060, ORUFI03G27430, ORUFI11G01190,
ORUFI03G34780, ORUFI03G36600, EPlORUG00000002439, ORUFI01G35110, ORUFI02G07030, EPlORUG00000002459, ORUFI01G11370, ORUFI12G05830, ORUFI08G06090, ORUFI04G15060, ORUFI04G31480, ORUFI01G46610, ORUFI11G24680, ORUFI10G13910, EPlORUG00000002648, ORUFI10G01730, ORUFI08G04150, ORUFI06G17020, ORUFI05G06270, ORUFI08G02470, ORUFI08G03310, ORUFI05G21320, ORUFI05G13300, ORUFI02G05250, EPlORUG00000000099,
ORUFI11G05120, ORUFI11G06410, ORUFI10G07320, ORUFI03G17800, ORUFI09G16250, ORUFI02G01780, ORUFI06G03610, ORUFI12G04860, ORUFI06G29740, ORUFI04G10490, ORUFI07G14450, ORUFI03G26130, ORUFI09G00230, ORUFI05G15760, ORUFI04G20700, ORUFI05G26390, ORUFI11G18550, EPlORUG00000001287, ORUFI06G24050, ORUFI03G38910, ORUFI07G09660, ORUFI01G48740, ORUFI06G07880, ORUFI04G01140, ORUFI02G14610,
EPlORUG00000000867, ORUFI01G01350, ORUFI12G15140, ORUFI02G37450, ORUFI03G18890, ORUFI07G01030, ORUFI07G21260, EPlORUG00000000460, ORUFI03G06040, ORUFI04G17840, ORUFI06G27040, ORUFI04G26320, ORUFI02G02780, ORUFI04G24310, ORUFI05G21780, ORUFI02G37430, ORUFI11G08950, ORUFI06G10840, ORUFI01G36310, ORUFI02G23190, ORUFI07G11760, ORUFI05G03000, ORUFI01G14860, ORUFI10G13690, EPlORUG00000000359,
ORUFI05G28340, ORUFI02G38130, ORUFI06G30060, ORUFI02G38120, ORUFI02G14600, ORUFI08G11670, ORUFI02G40010, EPlORUG00000002399, ORUFI05G04250, ORUFI12G13050, ORUFI06G05700, ORUFI06G21900, ORUFI02G29950, ORUFI05G15390, ORUFI10G01460, ORUFI03G38920, ORUFI09G20480, ORUFI07G26870, ORUFI08G18590, ORUFI11G22740, ORUFI07G04430, ORUFI06G25780, ORUFI07G12690, ORUFI03G14660, ORUFI02G10860,
ORUFI03G06640, ORUFI10G03950, ORUFI04G23920, ORUFI01G12180, EPlORUG00000001328, ORUFI12G12000, ORUFI10G19210, ORUFI07G10060, ORUFI02G07540, ORUFI05G20500, ORUFI01G22120, ORUFI10G06990, ORUFI01G20800, ORUFI06G26690, ORUFI04G21480, ORUFI10G16000, ORUFI09G22170, ORUFI05G23000, ORUFI11G22790, ORUFI01G38030, ORUFI01G10490, ORUFI12G01110, ORUFI01G14520, ORUFI08G25490, ORUFI05G29610,
ORUFI04G26600, ORUFI03G33700, ORUFI10G18820, ORUFI08G01010, ORUFI12G03490, ORUFI11G21540, ORUFI06G24240, ORUFI02G19560, ORUFI11G09130, ORUFI03G31400, EPlORUG00000002993, ORUFI02G20510, ORUFI02G37440, EPlORUG00000002930, ORUFI04G16190, ORUFI08G02290, ORUFI04G01010, ORUFI09G05410, ORUFI08G01100, ORUFI05G22300, EPlORUG00000001201, EPlORUG00000000906, ORUFI03G39800, ORUFI08G18850, ORUFI01G39840,
EPlORUG00000001247, EPlORUG00000000676, ORUFI11G12680, ORUFI01G04260, ORUFI01G31040, ORUFI05G01430, ORUFI07G10590, ORUFI01G08150, ORUFI09G19230, ORUFI04G02780, ORUFI04G17610, ORUFI12G01320, ORUFI12G03910, ORUFI01G00290, ORUFI09G21620, ORUFI11G07830, ORUFI05G16840, ORUFI09G10800, ORUFI04G26270, ORUFI08G26530, ORUFI04G09140, EPlORUG00000001799, ORUFI09G01070, ORUFI10G05590, ORUFI06G13090,
ORUFI09G05400, ORUFI12G15180, ORUFI05G20650, ORUFI08G15510, ORUFI07G03540, ORUFI02G19520, ORUFI02G22690, ORUFI09G00380, ORUFI10G20640, ORUFI04G14580, EPlORUG00000002652, ORUFI01G39570, ORUFI07G18740, EPlORUG00000002438, ORUFI07G10250, ORUFI12G10500, ORUFI07G18730, ORUFI08G10950, EPlORUG00000002945, ORUFI02G05030, ORUFI03G43360, ORUFI03G31340, ORUFI03G17460, ORUFI07G10710, ORUFI05G30070,
ORUFI11G06320, ORUFI05G16690, ORUFI11G02050, ORUFI03G43620, ORUFI05G18420, ORUFI08G12900, ORUFI06G30100, ORUFI01G15990, EPlORUG00000000138, ORUFI10G07570, ORUFI02G37550, ORUFI03G36330, ORUFI08G13960, ORUFI10G17670, ORUFI09G10370, ORUFI06G00250, ORUFI10G06360, ORUFI04G15290, ORUFI12G12100, ORUFI03G39190, ORUFI08G13600, ORUFI09G10070, ORUFI05G12750, ORUFI03G04810, ORUFI04G29600,
ORUFI11G08260, ORUFI07G04450, ORUFI01G05450, ORUFI09G13520, EPlORUG00000003116, ORUFI06G27960, ORUFI03G22660, ORUFI06G13500, ORUFI03G04230, ORUFI11G06610, ORUFI01G49250, ORUFI06G05340, ORUFI10G17410, ORUFI06G01240, ORUFI10G10720, ORUFI03G00830, ORUFI03G40620, ORUFI02G06340, ORUFI08G03850, ORUFI01G24790, ORUFI06G09430, EPlORUG00000000987, ORUFI01G14670, ORUFI03G03250, EPlORUG00000000250,
ORUFI07G08770, ORUFI08G06330, ORUFI06G23120, EPlORUG00000000913, ORUFI05G26280, ORUFI10G16390, ORUFI11G13250, ORUFI03G10560, ORUFI08G13160, ORUFI12G01330, ORUFI07G25090, ORUFI08G19010, ORUFI12G15980, ORUFI01G18680, EPlORUG00000002692, ORUFI11G13360, EPlORUG00000001273, ORUFI03G40530, ORUFI11G08220, ORUFI03G07350, ORUFI11G10310, ORUFI05G02680, ORUFI06G07280, ORUFI01G31390, ORUFI11G05220,
ORUFI01G04420, ORUFI12G09250, ORUFI02G26530, ORUFI11G03580, ORUFI02G40250, ORUFI02G21130, ORUFI01G07900, ORUFI01G29960, ORUFI03G18380, ORUFI01G47150, ORUFI03G03180, ORUFI02G22950, ORUFI06G20860, ORUFI11G22710, ORUFI10G17970, ORUFI03G34890, ORUFI04G00500, ORUFI05G29420, ORUFI02G13280, ORUFI05G22080, ORUFI11G17010, ORUFI10G00080, ORUFI04G12680, ORUFI04G20180, EPlORUG00000002562,
ORUFI07G16350, ORUFI04G01680, EPlORUG00000000053, ORUFI05G24660, ORUFI10G00570, ORUFI02G37950, ORUFI11G06590, ORUFI12G22530, EPlORUG00000001677, ORUFI09G08180, ORUFI04G01790, ORUFI07G03030, ORUFI11G09640, ORUFI03G04470, ORUFI10G08280, ORUFI11G13550, ORUFI04G15030, ORUFI06G13660, ORUFI03G35260, ORUFI01G46890, EPlORUG00000001484, ORUFI09G08630, ORUFI04G10390, ORUFI03G39680, ORUFI06G29100,
ORUFI07G24520, ORUFI05G05400, EPlORUG00000002851, ORUFI03G10180, ORUFI10G00980, ORUFI03G07890, ORUFI02G02230, ORUFI01G05850, ORUFI08G13060, ORUFI03G19450, ORUFI01G03350, ORUFI02G39800, ORUFI11G15720, ORUFI08G21180, ORUFI02G33170, ORUFI03G40170, ORUFI06G05090, ORUFI01G04910, ORUFI07G04300, ORUFI12G07100, ORUFI11G25680, ORUFI08G12660, ORUFI01G15160, ORUFI02G06610, ORUFI10G07260,
ORUFI01G45690, ORUFI05G01280, ORUFI01G05860, ORUFI05G14120, EPlORUG00000002749, ORUFI08G04120, ORUFI03G13620, ORUFI01G04540, ORUFI05G15430, ORUFI01G14850, ORUFI06G18380, ORUFI11G04440, ORUFI10G04580, ORUFI09G11660, ORUFI12G20870, ORUFI09G08140, ORUFI07G27730, ORUFI04G26200, ORUFI05G04930, ORUFI09G16870, ORUFI05G01510, ORUFI06G17760, ORUFI09G06490, ORUFI08G12690, ORUFI04G05880,
ORUFI06G21620, ORUFI08G25980, EPlORUG00000000734, ORUFI01G02720, ORUFI08G00060, EPlORUG00000000536, ORUFI07G25460, EPlORUG00000001655, ORUFI02G16470, ORUFI07G24830, ORUFI04G09720, ORUFI11G08970, ORUFI10G03080, ORUFI04G16760, ORUFI10G12060, ORUFI01G04070, ORUFI01G44980, ORUFI03G26590, ORUFI01G36820, EPlORUG00000002853, EPlORUG00000000024, ORUFI03G02530, ORUFI02G08050, ORUFI08G25580, ORUFI09G03860,
ORUFI04G10650, ORUFI01G02690, ORUFI03G15850, ORUFI04G19050, ORUFI11G22070, ORUFI03G25370, EPlORUG00000001069, EPlORUG00000002981, ORUFI10G12830, ORUFI12G16450, ORUFI08G02030, ORUFI11G20320, ORUFI08G26480, ORUFI05G02070, ORUFI02G39610, ORUFI08G18430, ORUFI06G23070, ORUFI05G06660, ORUFI08G07030, ORUFI03G02910, ORUFI03G26600, ORUFI08G04210, ORUFI10G20770, ORUFI06G08000, ORUFI08G00450,
ORUFI01G31590, ORUFI08G07470, ORUFI03G25400, ORUFI04G13590, ORUFI06G19720, ORUFI07G12600, ORUFI08G12240, ORUFI12G15380, EPlORUG00000002702, ORUFI06G22010, EPlORUG00000001506, EPlORUG00000001041, ORUFI01G13600, ORUFI02G01720, ORUFI06G15210, ORUFI07G19210, ORUFI03G13930, ORUFI08G06670, ORUFI04G18130, ORUFI01G46180, ORUFI02G21150, ORUFI06G27480, ORUFI05G15770, ORUFI03G35790, ORUFI05G28670,
ORUFI09G05990, ORUFI03G41940, ORUFI12G03690, EPlORUG00000000178, ORUFI07G09170, ORUFI12G02560, EPlORUG00000000070, ORUFI06G18210, EPlORUG00000002422, ORUFI12G21500, ORUFI10G19170, ORUFI03G04200, ORUFI02G19730, ORUFI01G30380, ORUFI02G21120, ORUFI01G03770, ORUFI11G03920, ORUFI02G01450, EPlORUG00000002424, ORUFI07G24160, ORUFI05G26940, ORUFI11G10530, ORUFI10G03720, EPlORUG00000000889, ORUFI05G04790,
ORUFI04G20190, ORUFI05G02570, ORUFI05G25590, ORUFI12G08440, ORUFI05G12780, EPlORUG00000001482, ORUFI06G21580, EPlORUG00000000942, ORUFI07G01140, ORUFI06G00030, ORUFI03G15080, ORUFI09G22030, ORUFI05G29310, ORUFI01G21910, ORUFI11G12930, ORUFI04G08920, ORUFI08G00440, ORUFI12G20730, ORUFI08G10820, ORUFI01G18640, ORUFI02G14420, ORUFI02G23090, ORUFI07G01870, ORUFI06G29320, ORUFI09G18900,
ORUFI03G41350, ORUFI07G00790, EPlORUG00000003209, ORUFI11G13720, ORUFI03G08360, ORUFI02G22270, ORUFI09G21320, ORUFI02G37060, ORUFI02G21520, ORUFI06G02450, ORUFI05G14850, ORUFI08G06190, ORUFI08G22970, ORUFI02G02030, ORUFI02G38750, ORUFI10G08760, ORUFI03G00130, ORUFI11G09290, ORUFI08G03670, ORUFI05G23980, ORUFI01G01450, ORUFI01G19200, ORUFI01G30300, ORUFI03G18960, ORUFI01G37690,
ORUFI04G15310, ORUFI07G28050, ORUFI02G37770, ORUFI11G07520, ORUFI01G32680, EPlORUG00000000014, ORUFI11G16270, ORUFI02G27790, ORUFI06G11630, ORUFI04G06700, ORUFI02G04610, ORUFI05G26080, ORUFI01G20530, ORUFI01G15810, ORUFI07G14180, ORUFI08G21500, ORUFI10G02180, ORUFI02G21530, ORUFI06G04180, ORUFI07G11210, EPlORUG00000000921, ORUFI12G06890, ORUFI01G20280, ORUFI01G30590, ORUFI06G06230,
ORUFI07G15420, ORUFI10G15990, ORUFI07G00140, ORUFI02G39620, ORUFI01G11010, ORUFI05G18440, ORUFI11G05570, ORUFI02G17740, ORUFI05G01490, EPlORUG00000000058, ORUFI01G05400, EPlORUG00000002628, ORUFI06G04870, ORUFI01G09460, ORUFI05G22700, ORUFI06G13700, ORUFI07G01530, ORUFI12G22170, ORUFI04G21760, ORUFI03G21360, ORUFI08G26660, ORUFI10G04420, ORUFI08G22870, ORUFI11G22860, ORUFI05G24070,
EPlORUG00000000454, ORUFI09G11800, ORUFI02G13520, ORUFI07G20490, ORUFI08G02570, ORUFI12G11740, EPlORUG00000001221, ORUFI11G02080, ORUFI02G01200, ORUFI06G02840, ORUFI09G04000, EPlORUG00000002426, ORUFI02G03330, ORUFI02G12680, ORUFI01G39550, ORUFI01G21330, ORUFI05G06160, ORUFI03G26480, ORUFI03G21260, ORUFI05G16330, ORUFI11G01970, EPlORUG00000002545, ORUFI03G28160, ORUFI07G27740, ORUFI06G28930,
ORUFI01G09970, ORUFI11G20440, ORUFI02G23930, ORUFI02G14760, ORUFI08G24430, ORUFI06G02060, ORUFI07G03340, ORUFI09G15180, ORUFI05G17780, ORUFI09G03260, ORUFI08G03740, ORUFI03G13800, ORUFI07G10140, ORUFI10G07400, ORUFI02G14430, ORUFI01G43900, ORUFI03G13230, EPlORUG00000002961, ORUFI01G02840, EPlORUG00000002941, ORUFI03G01020, ORUFI07G01820, ORUFI12G01250, ORUFI01G15340, ORUFI07G12000,
EPlORUG00000002767, ORUFI03G20590, ORUFI09G12140, ORUFI04G24200, ORUFI07G00060, ORUFI03G31450, ORUFI06G01580, EPlORUG00000002410, ORUFI11G02960, ORUFI09G02490, ORUFI08G19610, ORUFI11G09270, ORUFI05G23460, ORUFI04G26610, ORUFI12G09100, ORUFI06G16870, ORUFI04G23440, ORUFI01G39830, ORUFI12G01350, ORUFI09G10610, ORUFI04G05860, ORUFI04G08180, ORUFI08G00340, ORUFI05G03830, ORUFI09G10260,
ORUFI01G05710, ORUFI11G24250, ORUFI11G13500, ORUFI12G02030, ORUFI11G12000, ORUFI06G13190, ORUFI04G17640, ORUFI10G20690, ORUFI01G35940, ORUFI02G06800, ORUFI04G31500, ORUFI08G25710, ORUFI01G26910, ORUFI09G17000

Regulon: ORUFI04G30190 targets
